Organism: Polynucleobacter wuianus. Proteins placed by automatic annotation (unreviewed entries).

Sub-pathway: D-glycero-alpha-D-manno-heptose 7-phosphate and D-glycero-beta-D-manno-heptose 7-phosphate from sedoheptulose 7-phosphate
Step 1 of 1: D-sedoheptulose-7-phosphate isomerase (EC 5.3.1.28). Genes: gmhA (A8O14_00165, A0A191UCP4)
  2 D-sedoheptulose 7-phosphate = D-glycero-alpha-D-manno-heptose 7-phosphate + D-glycero-beta-D-manno-heptose 7-phosphate [RHEA:27489]

Pathway: D-glycero-D-manno-heptose 7-phosphate biosynthesis (carbohydrate biosynthesis) in Polynucleobacter wuianus.
